Glycolate biosynthesis in Tepidimonas alkaliphilus

Class: Organic acid metabolism. Proteins placed by automatic annotation (unreviewed entries).

Sub-pathway: glycolate from 2-phosphoglycolate
Step 1 of 1: phosphoglycolate phosphatase (EC 3.1.3.18). Genes: gph_2 (Talka_02207, A0A554W451)
  2-phosphoglycolate + H2O = glycolate + phosphate [RHEA:14369]
